EMBL GEMs Aeromicrobium erythreum AR18: Propanoate metabolism
Organism: Aeromicrobium erythreum AR18
3 reactions and 8 genes.
The model file names no subsystems; reactions are grouped by the subsystem or pathway that their identifiers have in BiGG, VMH, KEGG or MetaCyc, so a group may be only a fragment of its pathway.

1. Acetyl-CoA synthase (propionate) (ACS2), EC 6.2.1.17
   ATP + CoA + Propionate (n-C3:0) => AMP + Propanoyl-CoA + Diphosphate  (cytosol)
   Genes: WP_067853763.1 or WP_067860062.1

2. Propionyl-CoA carboxylase (PPCOAC), EC 6.4.1.3
   ATP + Bicarbonate + Propanoyl-CoA => ADP + H+ + (S)-Methylmalonyl-CoA + Phosphate  (cytosol)
   Genes: WP_083516249.1 or (WP_067853111.1 and WP_067860806.1) or (WP_067853111.1 and WP_067861135.1) or (WP_067861135.1 and WP_067861357.1)

3. (S)-Methylmalonate semialdehyde:NAD+ oxidoreductase (CoA-propanoylating) (MMTSAO), EC 1.2.1.27
   CoA + NAD+ + (S)-Methylmalonate semialdehyde => CO2 + NADH + Propanoyl-CoA  (cytosol)
   Genes: WP_067859057.1